Organism: Lotus japonicus
Source: PlantRegMap
Method: promoter scan with the factor's binding motif, no further support

Genes with the motif in their promoter (207):
Lj0g3v0248809, Lj2g3v1090840, Lj5g3v1118460, Lj3g3v2576610, Lj0g3v0281859, Lj1g3v4955090, Lj0g3v0086299, Lj2g3v0908560, Lj0g3v0194399, Lj0g3v0124369, Lj0g3v0086309, Lj1g3v2626160, Lj1g3v2035260, Lj0g3v0263639, Lj6g3v0934840, Lj6g3v1443350, Lj6g3v0961600, Lj0g3v0255219, Lj2g3v1378720, Lj6g3v0920280, Lj1g3v1911720, Lj0g3v0232459, Lj1g3v3443800, Lj0g3v0042139, Lj2g3v3106220,
Lj0g3v0189289, Lj1g3v4790830, Lj0g3v0189399, Lj0g3v0238899, Lj0g3v0042419, Lj5g3v1206520, Lj2g3v2124600, Lj1g3v0052060, Lj0g3v0144399, Lj0g3v0175959, Lj3g3v2224700, Lj4g3v3014360, Lj6g3v1481360, Lj0g3v0129579, Lj0g3v0188509, Lj0g3v0129589, Lj0g3v0194649, Lj1g3v4304240, Lj0g3v0027039, Lj3g3v3627850, Lj0g3v0178979, Lj0g3v0174599, Lj2g3v0415200, Lj1g3v3022320, Lj2g3v1757170,
Lj0g3v0012969, Lj0g3v0134899, Lj5g3v2266330, Lj1g3v0682830, Lj4g3v0472980, Lj2g3v0156880, Lj1g3v5010650, Lj0g3v0017519, Lj6g3v0960520, Lj6g3v1018250, Lj6g3v2274780, Lj0g3v0257799, Lj2g3v0960420, Lj3g3v0966460, Lj0g3v0271329, Lj0g3v0136499, Lj0g3v0185759, Lj0g3v0218779, Lj6g3v0410510, Lj0g3v0027049, Lj0g3v0255209, Lj0g3v0271319, Lj0g3v0281849, Lj1g3v2738200, Lj4g3v1330710,
Lj0g3v0189419, Lj6g3v0934830, Lj5g3v0962680, Lj6g3v1789900, Lj4g3v0655910, Lj0g3v0138919, Lj3g3v1403980, Lj2g3v0621130, Lj0g3v0197139, Lj0g3v0178999, Lj0g3v0136309, Lj0g3v0189389, Lj0g3v0094919, Lj0g3v0122439, Lj4g3v1330690, Lj6g3v1443470, Lj1g3v0450210, Lj1g3v2582190, Lj0g3v0005059, Lj5g3v1518810, Lj5g3v2029460, Lj3g3v2576910, Lj0g3v0252709, Lj5g3v0091590, Lj1g3v0913200,
Lj0g3v0194419, Lj0g3v0217289, Lj4g3v1091680, Lj1g3v3053790, Lj1g3v5060340, Lj3g3v2210430, Lj0g3v0140839, Lj2g3v1105050, Lj0g3v0279759, Lj1g3v0450190, Lj4g3v0217780, Lj3g3v2224690, Lj0g3v0136549, Lj0g3v0060639, Lj0g3v0020299, Lj6g3v1150710, Lj0g3v0134159, Lj3g3v0478180, Lj3g3v0950490, Lj0g3v0020869, Lj0g3v0071689, Lj5g3v2045090, Lj5g3v2029580, Lj5g3v0507970, Lj0g3v0136529,
Lj0g3v0006239, Lj1g3v3006720, Lj2g3v2183150, Lj4g3v0340890, Lj0g3v0027029, Lj0g3v0065659, Lj3g3v0428650, Lj6g3v1574600, Lj1g3v1955040, Lj0g3v0185059, Lj0g3v0095289, Lj6g3v1880000, Lj4g3v2215440, Lj0g3v0060649, Lj6g3v1753070, Lj6g3v1946530, Lj4g3v2704630, Lj0g3v0077219, Lj1g3v0651880, Lj3g3v0966210, Lj6g3v1443340, Lj1g3v1276950, Lj6g3v0778590, Lj1g3v2580980, Lj0g3v0010859,
Lj2g3v0914790, Lj0g3v0077239, Lj2g3v1068460, Lj1g3v1036330, Lj2g3v1904430, Lj0g3v0095299, Lj3g3v0755830, Lj0g3v0026939, Lj3g3v1616160, Lj0g3v0257819, Lj0g3v0146619, Lj5g3v0196940, Lj2g3v1495110, Lj0g3v0189379, Lj0g3v0077899, Lj0g3v0106789, Lj3g3v2443330, Lj1g3v0604910, Lj1g3v1222570, Lj2g3v2017550, Lj1g3v0415110, Lj4g3v2020430, Lj5g3v1206530, Lj1g3v1785460, Lj3g3v2995720,
Lj0g3v0191989, Lj6g3v2286310, Lj2g3v2017540, Lj1g3v1648850, Lj1g3v0052460, Lj0g3v0018519, Lj1g3v4579180, Lj1g3v2582200, Lj0g3v0039029, Lj1g3v3053700, Lj0g3v0231989, Lj2g3v2002430, Lj2g3v0914280, Lj1g3v2896040, Lj0g3v0119099, Lj4g3v1332700, Lj3g3v2210420, Lj4g3v3019470, Lj6g3v1789910, Lj0g3v0058379, Lj1g3v4692970, Lj2g3v0438760, Lj1g3v3206770, Lj2g3v0636360, Lj1g3v5035010,
Lj0g3v0242469, Lj0g3v0150819, Lj0g3v0048379, Lj0g3v0017559, Lj1g3v3206750, Lj4g3v0620540, Lj0g3v0225559

Regulon: Lj5g3v1548910 targets
